Adenosylcobalamin biosynthesis in Reinekea blandensis MED297

Class: Cofactor biosynthesis. Proteins placed by automatic annotation (unreviewed entries).

Sub-pathway: adenosylcobalamin from cob(II)yrinate a,c-diamide
Step 2 of 7: corrinoid adenosyltransferase (EC 2.5.1.17). Genes: MED297_02667 (A4BER0)
  2 cob(II)yrinate a,c diamide + reduced [electron-transfer flavoprotein] + 2 ATP = 2 adenosylcob(III)yrinate a,c-diamide + 2 triphosphate + oxidized [electron-transfer flavoprotein] + 3 H(+) [RHEA:11528]
  2 cob(II)alamin + reduced [electron-transfer flavoprotein] + 2 ATP = 2 adenosylcob(III)alamin + 2 triphosphate + oxidized [electron-transfer flavoprotein] + 3 H(+) [RHEA:28671]
Step 2 of 7: corrinoid adenosyltransferase (EC 2.5.1.17). Genes: MED297_04142 (A4BG33)
  2 cob(II)alamin + reduced [electron-transfer flavoprotein] + 2 ATP = 2 adenosylcob(III)alamin + 2 triphosphate + oxidized [electron-transfer flavoprotein] + 3 H(+) [RHEA:28671]
  2 cob(II)yrinate a,c diamide + reduced [electron-transfer flavoprotein] + 2 ATP = 2 adenosylcob(III)yrinate a,c-diamide + 2 triphosphate + oxidized [electron-transfer flavoprotein] + 3 H(+) [RHEA:11528]
Step 5 of 7: adenosylcobinamide-phosphate guanylyltransferase (EC 2.7.7.62); adenosylcobinamide kinase (EC 2.7.1.156). Genes: MED297_00505 (A4BIB6)
  adenosylcob(III)inamide phosphate + GTP + H(+) = adenosylcob(III)inamide-GDP + diphosphate [RHEA:22712]
  adenosylcob(III)inamide + GTP = adenosylcob(III)inamide phosphate + GDP + H(+) [RHEA:15765]
  adenosylcob(III)inamide + ATP = adenosylcob(III)inamide phosphate + ADP + H(+) [RHEA:15769]
Step 7 of 7: adenosylcobinamide-GDP ribazoletransferase (EC 2.7.8.26). Genes: cobS (MED297_00495, A4BIB4)
  alpha-ribazole + adenosylcob(III)inamide-GDP = adenosylcob(III)alamin + GMP + H(+) [RHEA:16049]
  alpha-ribazole 5'-phosphate + adenosylcob(III)inamide-GDP = adenosylcob(III)alamin 5'-phosphate + GMP + H(+) [RHEA:23560]

Sub-pathway: precorrin-2 from uroporphyrinogen III
Step 1 of 1: uroporphyrinogen-III C-methyltransferase (EC 2.1.1.107); precorrin-2 dehydrogenase (EC 1.3.1.76); sirohydrochlorin ferrochelatase (EC 4.99.1.4). Genes: cysG (MED297_15954, A4BDQ9)
  uroporphyrinogen III + 2 S-adenosyl-L-methionine = precorrin-2 + 2 S-adenosyl-L-homocysteine + H(+) [RHEA:32459]
  precorrin-2 + NAD(+) = sirohydrochlorin + NADH + 2 H(+) [RHEA:15613]
  siroheme + 2 H(+) = sirohydrochlorin + Fe(2+) [RHEA:24360]
